Strigolactone-mediated axillary bud dormancy and suppression of tillering

Organism: Cannabis sativa
Source: Plant Reactome R-CSC-9924511; GO: gravitropism (GO:0009630)

Inferred computationally, by protein orthology, from the curated rice pathway; names of forms and residue numbers follow that pathway's proteins.

Part of: Shoot gravitropism: development, growth, and architecture of shoot in response to gravity

Steps (the source gives no order; links and order are inferred where one step's product is used by another):

1. HOX12/OsGT1 transcription in seedling
Outputs: HOX12/ OsGT1 (evm.TU.04.1990)
Location: nucleoplasm
Next: step 2

2. Expression of EUI1
Outputs: CYP714D1/EUI1 (LOC115706085)
Location: endoplasmic reticulum membrane
Activators (+): HOX12/ OsGT1 (evm.TU.04.1990) [nucleoplasm]
Next: step 3

3. deactivation (epoxydation) of GA4 by EUI1
GA4 [cytosol] -> 16alpha,17-epoxy GA4
Catalyst: CYP714D1/EUI1 (LOC115706085) [endoplasmic reticulum membrane], monooxygenase activity
Where:
  GA4 = gibberellin A4

4. Transcription of DWARF 14 (D14)
Outputs: LOC115713724
Location: nucleoplasm
Inhibitors (-): OsMADS57 (evm.TU.04.1600)

5. Expression of DWARF3
Outputs: LOC115701049
Location: nucleoplasm
Leads on, in another pathway, to: DWARF3 (D3) [nucleoplasm]->D53/D3 complex [nucleoplasm] (in Strigolactone signaling)

Participating genes (5): LOC115701049, LOC115706085, LOC115713724, evm.TU.04.1600, evm.TU.04.1990